AGORA2 Paeniclostridium sordellii AF05 25: Heme synthesis
Organism: Paeniclostridium sordellii AF05 25
5 reactions and 5 genes.
Reactions are grouped by the subsystem they have in other AGORA2 strains.

1. Coproporphyrinogen Oxidase (O2 Required) (CPPPGO), EC 1.3.3.3
   Coproporphyrinogen III + 2 proton + O2 => 2 Carbon dioxide + 2 Water + Protoporphyrinogen IX  (cytoplasm)
   Genes: Paeniclostridium_sordellii_AF05_25__.RAST.CDS.2630

2. glutamate-1-semialdehyde aminotransferase (G1SAT), EC 5.4.3.8
   L-Glutamate 1-semialdehyde <=> 5-Amino-4-oxopentanoate  (cytoplasm)
   Genes: Paeniclostridium_sordellii_AF05_25__.RAST.CDS.2063

3. Porphobilinogen Synthase (PPBNGS), EC 4.2.1.24
   2 5-Amino-4-oxopentanoate => 2 Water + proton + Porphobilinogen  (cytoplasm)
   Genes: Paeniclostridium_sordellii_AF05_25__.RAST.CDS.2062

4. Hydroxymethylbilane Synthase (HMBS), EC 2.5.1.61, 4.3.1.8
   Water + 4 Porphobilinogen => Hydroxymethylbilane + 4 Ammonium  (cytoplasm)
   Genes: Paeniclostridium_sordellii_AF05_25__.RAST.CDS.2060

5. Uroporphyrinogen-Iii Synthase (UPP3S), EC 4.2.1.75
   Hydroxymethylbilane => Water + Uroporphyrinogen III  (cytoplasm)
   Genes: Paeniclostridium_sordellii_AF05_25__.RAST.CDS.2061

Genes: Paeniclostridium_sordellii_AF05_25__.RAST.CDS.2630, Paeniclostridium_sordellii_AF05_25__.RAST.CDS.2063, Paeniclostridium_sordellii_AF05_25__.RAST.CDS.2060, Paeniclostridium_sordellii_AF05_25__.RAST.CDS.2062, Paeniclostridium_sordellii_AF05_25__.RAST.CDS.2061